Calcium signaling pathway - Cebidichthys violaceus (monkeyface prickleback)
KEGG pathway cve04020
Organism: Cebidichthys violaceus (monkeyface prickleback) (Eukaryotes > Animals > Fishes > other Teleostei)
The steps and any description are KEGG's general ones. This genome's genes are matched to them by orthology.
Class: Environmental Information Processing > Signal transduction

[Interactions and regulation (reference wiring, genes placed by orthology)]
slc8a1a group (slc8a1a, slc8a4b, slc8a2a, slc8a3, slc8a4a, slc8a1b, 137874137 [SLC8A]) is linked to Sodium cation and Calcium cation (relation type not given).
Calcium cation is linked to plcd1a group (plcd1a, 137866132 [PLCD], 137868369 [PLCD], 137878251 [PLCD]) and mcu (relation type not given).
plcd1a group is linked to itpr1b group (itpr1b, itpr2, itpr3, 137879369 [ITPR1]) via D-myo-Inositol 1,4,5-trisphosphate.
plcd1a group is linked to prkcab group (prkcab, prkcaa, prkcg, 137885430 [PRKCB]) via Diacylglycerol.
itpr1b group is linked to Calcium cation (relation type not given).
prkcab group is linked to Calcium cation (relation type not given).
chrm3a group (chrm3a, chrm5b, chrm5a, adrb2a, adrb3a, drd1a, drd1b, hrh2a, htr4, htr5ab, htr6, htr7c, adora2ab, adora2aa, adora2b, 137876516 [ADRB2], 137868575 [DRD1], 137876783 [HRH2], si:dkey-247m21.3, 137885134 [HTR4], 137878934 [HTR7], 137891032 [ADORA2A]) activates gnas/137873907 [GNAS]/137892539 [GNAL].
gnas/137873907 [GNAS]/137892539 [GNAL] activates adcy1a group (adcy1a, adcy2a, adcy3a, adcy7, adcy8, adcy9a, 137892747 [ADCY1], 137884640 [ADCY2], 137870816 [ADCY3], si:dkey-206f10.1, 137878219 [ADCY9]).
adcy1a group is linked to prkacba group (prkacba, prkacaa, prkacab, prkacbb) via 3',5'-Cyclic AMP.
prkacba group inhibits 137878861 [PLN] by phosphorylation.
137878861 [PLN] inhibits atp2a2b group (atp2a2b, atp2a2a, atp2a1, atp2a3, si:dkey-28b4.8).
atp2a2b group is linked to Calcium cation (relation type not given).
atp2b2 group (atp2b2, atp2b1a, atp2b3b, 137880580 [ATP2B], 137886463 [ATP2B]) is linked to Calcium cation (relation type not given).
stim1a group (stim1a, stim1b, stim2b, 137884858 [STIM2]) activates orai1b/orai2/137867276 [ORAI1].
orai1b/orai2/137867276 [ORAI1] is linked to Calcium cation (relation type not given).
137871780 [SLN] inhibits atp2a2b group.
The complex of vdac1 group (vdac1, vdac2, vdac3, 137886625 [VDAC2], zgc:56235) + ppifa/ppifb + slc25a5/slc25a4/si:dkey-251i10.1 is linked to Calcium cation (relation type not given).
tnnc1a group (tnnc1a, tnnc2.2, tnnc2.1, 137889297 [TNNC1]) is linked to Calcium cation (relation type not given).
cacna1c group (cacna1c, cacna1da, cacna1db, cacna1fb, cacna1sb, 137889034 [CACNA1F], 137873573 [CACNA1S]) is linked to Calcium cation (relation type not given).
cacna1c group activates ryr1b group (ryr1b, ryr2b, ryr3, 137876338 [RYR1], 137880350 [RYR3]).
ryr1b group is linked to Calcium cation (relation type not given).
cacna1ab group (cacna1ab, cacna1ba, 137877551 [CACNA1A], 137888936 [CACNA1B]) is linked to Calcium cation (relation type not given).
cacna1ia/137880553 [CACNA1H]/137871569 [CACNA1I] is linked to Calcium cation (relation type not given).
grin1b group (grin1b, grin1a, grin2ba, grin2bb, grin2ca, grin2da, grin2db, grin3a, grin3bb, p2rx2, p2rx3a, p2rx3b, p2rx4b, p2rx5, p2rx7, 137874096 [P2RX5]) is linked to Calcium cation (relation type not given).
phka1a group (phka1a, phka2, phkb, 137872336 [PHKG]) binds calm3a group (calm3a, calm2a, calm1a, calml4b, 137871073 [CALM], 137882137 [CALM]).
calm3a group activates mylk5 group (mylk5, mylk4b, mylk4a, 137886714 [MYLK], 137891624 [MYLK]), 137866337 [PDE1] group (137866337 [PDE1], 137871592 [PDE1], 137873870 [PDE1], 137892620 [PDE1]) and adcy3a group (adcy1a, adcy3a, adcy8, 137892747 [ADCY1], 137870816 [ADCY3], si:dkey-206f10.1).
calm3a group is linked to Calcium cation (relation type not given).
calm3a group binds nos1.
ppp3ccb group (ppp3ccb, ppp3cb, ppp3ca, ppp3cca, ppp3r1b, 137874643 [PPP3C]) binds calm3a group.
ppp3ccb group activates nfatc1 group (nfatc1, nfatc2a, nfatc3a, nfatc4, 137883680 [NFATC1], 137873951 [NFATC2], 137881185 [NFATC3]) by dephosphorylation.
camk1a group (camk1a, camk1da, camk1b, camk1db, camk1gb, camk2b2, camk2b1, camk2a, camk2d2, 137874788 [CAMK2], 137878695 [CAMK2], si:ch73-60h1.1) binds calm3a group.
tgfa group (tgfa, pdgfab, pdgfd, pdgfc, fgf1a, fgf2, fgf17, fgf24, fgf3, fgf4, fgf20b, fgf18a, fgf16, fgf8a, fgf5, fgf9, fgf22, fgf8b, fgf7, fgf19, fgf23, vegfab, vegfba, vegfc, vegfd, ngfb, ngfa, hgfa, hgfb, mst1, gdnfa, 137866661 [PDGFA], 137878087 [PDGFB], 137876282 [FGF1], 137867302 [FGF], 137875835 [FGF], 137877420 [FGF], 137881512 [FGF], 137885006 [FGF], 137881485 [FGF23], 137891585 [VEGFA], 137878990 [VEGFC_D], 137867279 [GDNF]) activates egfra group (egfra, erbb3a, erbb3b, pdgfra, pdgfrb, fgfr1a, fgfr3, fgfr4, kdrl, flt1, kdr, ntrk1, ntrk2a, ntrk2b, met, mst1rb, ret, 137892150 [EGFR], 137892156 [EGFR], 137874072 [ERBB3], 137879205 [ERBB4], 137889938 [ERBB4], 137871490 [PDGFRB], 137869134 [FGFR1], si:ch211-167j9.5, 137884141 [FGFR2], 137880902 [NTRK3], 137887461 [NTRK3], 137873786 [MST1R]).
egfra group activates plcg1/plcg2/137883556 [PLCG1].
plcg1/plcg2/137883556 [PLCG1] is linked to itpr1b group via D-myo-Inositol 1,4,5-trisphosphate.
plcg1/plcg2/137883556 [PLCG1] is linked to prkcab group via Diacylglycerol.
f2r group (f2r, chrm2a, chrm3a, adra1aa, adra1ab, adra1d, hrh1, htr2cl1, htr2b, agtr1b, grpr, cckbrb, cxcr4b, ednraa, ntsr1, tacr1a, tacr2, tacr3l, tacr3a, avpr1aa, oxtrb, oxtra, lhcgr, ptger1c, ptger1a, ptger3, ptgfr, tbxa2r, ptafr, trhrb, trhr2, trhra, ltb4r2b, cysltr1, grm1b, grm1a, grm5b, grm5a, 137869238 [F2R], 137877756 [BDKRB2], 137877813 [BDKRB2], 137881358 [CHRM2], 137888294 [ADRA1B], 137866226 [HTR2], 137891124 [GRPR], 137892628 [CXCR4], 137874487 [EDNRA], 137868676 [TACR1], 137866579 [AVPR1A], 137882305 [LHCGR], 137892132 [PTGER1], 137889330 [TRHR], 137874425 [CYSLTR1]) activates gna11b group (gna11b, 137867545 [GNAQ], 137869362 [GNAQ], 137870218 [GNA11], 137866942 [GNA14]).
gna11b group activates plcb1l group (plcb1l, plcb3, plcb2, 137883966 [PLCB], 137888609 [PLCB]).
plcb1l group is linked to itpr1b group via D-myo-Inositol 1,4,5-trisphosphate.
plcb1l group is linked to prkcab group via Diacylglycerol.
137877606 [TRBV] activates plcg1/plcg2/137883556 [PLCG1].
137885712 [IGH] activates plcg1/plcg2/137883556 [PLCG1].
137881383 [PLCZ] is linked to itpr1b group via D-myo-Inositol 1,4,5-trisphosphate.
137881383 [PLCZ] is linked to prkcab group via Diacylglycerol.
casq1a group (casq1a, casq2, 137885850 [CASQ1], 137878955 [CASQ2]) binds the complex of unm_hu7910 + ryr1b group.
ptk2bb/137878907 [PTK2B] is linked to Calcium cation (relation type not given).
137875034 [CD38]/137875038 [CD38] is linked to ryr1b group via Cyclic ADP-ribose.
137875034 [CD38]/137875038 [CD38] is linked to ATP and NADH (relation type not given).
137875034 [CD38]/137875038 [CD38] is linked to tpcn1/tpcn2 via Nicotinic acid adenine dinucleotide phosphate.
tpcn1/tpcn2 is linked to Calcium cation (relation type not given).
sphk2/137874301 [SPHK]/137885449 [SPHK] is linked to Sphingosine 1-phosphate (relation type not given).
1-Phosphatidyl-1D-myo-inositol 3,5-bisphosphate is linked to tpcn1/tpcn2 and mcoln2/137892088 [MCOLN1] (relation type not given).
mcoln2/137892088 [MCOLN1] is linked to Calcium cation (relation type not given).
itpkb group (itpkb, itpkcb, itpkca, itpka, si:ch73-22a13.3) is linked to Calcium cation (relation type not given).

[Genes]
unm_hu7910 (137874182): (RefSeq) aspartyl\/asparaginyl beta-hydroxylase isoform X1 [K00476; EC 1.14.11.16]
137872336: phosphorylase b kinase gamma catalytic chain, skeletal muscle\/heart isoform-like [K00871; EC 2.7.11.19]
mylk5 (137878143): (RefSeq) myosin light chain kinase, smooth muscle [K00907; EC 2.7.11.18]
mylk4b (137883566): (RefSeq) myosin light chain kinase 2, skeletal\/cardiac muscle isoform X1 [K00907; EC 2.7.11.18]
137886714: myosin light chain kinase, smooth muscle-like isoform X1 [K00907; EC 2.7.11.18]
137891624: myosin light chain kinase, smooth muscle-like isoform X1 [K00907; EC 2.7.11.18]
mylk4a (137892826): (RefSeq) myosin light chain kinase 2, skeletal\/cardiac muscle isoform X1 [K00907; EC 2.7.11.18]
itpkb (137871201): (RefSeq) inositol-trisphosphate 3-kinase B isoform X1 [K00911; EC 2.7.1.127]
itpkcb (137873300): (RefSeq) inositol-trisphosphate 3-kinase Cb [K00911; EC 2.7.1.127]
si:ch73-22a13.3 (137875952): (RefSeq) inositol-trisphosphate 3-kinase A [K00911; EC 2.7.1.127]
itpkca (137876616): (RefSeq) inositol-trisphosphate 3-kinase C [K00911; EC 2.7.1.127]
itpka (137884528): (RefSeq) inositol-trisphosphate 3-kinase A [K00911; EC 2.7.1.127]
plcg1 (137872239): (RefSeq) 1-phosphatidylinositol 4,5-bisphosphate phosphodiesterase gamma-1 [K01116; EC 3.1.4.11]
137883556: 1-phosphatidylinositol 4,5-bisphosphate phosphodiesterase gamma-1-like [K01116; EC 3.1.4.11]
137875034: ADP-ribosyl cyclase\/cyclic ADP-ribose hydrolase 1-like [K01242; EC 3.2.2.6, 2.4.99.20]
137875038: ADP-ribosyl cyclase\/cyclic ADP-ribose hydrolase 1-like [K01242; EC 3.2.2.6, 2.4.99.20]
137871073: calmodulin [K02183]
calm3a (137872862): calmodulin [K02183]
calm2a (137875016): calmodulin [K02183]
calm1a (137877647): calmodulin [K02183]
calml4b (137881901): calmodulin [K02183]
137882137: calmodulin [K02183]
ngfb (137873523): nerve growth factor, beta [K02582]
ngfa (137889349): nerve growth factor, beta [K02582]
prkcab (137878247): (RefSeq) protein kinase C alpha type isoform X1 [K02677; EC 2.7.11.13]
prkcaa (137885174): (RefSeq) protein kinase C, alpha, a [K02677; EC 2.7.11.13]
ntrk1 (137866361): (RefSeq) high affinity nerve growth factor receptor [K03176; EC 2.7.10.1]
f2r (137866917): coagulation factor II (thrombin) receptor [K03914]
137869238: coagulation factor II (thrombin) receptor [K03914]
137877756: B2 bradykinin receptor-like [K03916]
137877813: B2 bradykinin receptor-like [K03916]
chrm2a (137877393): muscarinic acetylcholine receptor M2 [K04130]
137881358: muscarinic acetylcholine receptor M2 [K04130]
chrm3a (137879378): muscarinic acetylcholine receptor M3 [K04131]
chrm5b (137870918): muscarinic acetylcholine receptor M5 [K04133]
chrm5a (137880438): muscarinic acetylcholine receptor M5 [K04133]
adra1aa (137867234): adrenergic receptor alpha-1A [K04135]
adra1ab (137886854): adrenergic receptor alpha-1A [K04135]
137888294: alpha-1A adrenergic receptor-like isoform X1 [K04136]
adra1d (137885029): adrenergic receptor alpha-1D [K04137]
adrb2a (137875333): adrenergic receptor beta-2 [K04142]
137876516: adrenergic receptor beta-2 [K04142]
adrb3a (137867523): adrenergic receptor beta-3 [K04143]
137868575: dopamine receptor D1 [K04144]
drd1a (137875321): dopamine receptor D1 [K04144]
drd1b (137876292): dopamine receptor D1 [K04144]
hrh1 (137873505): histamine receptor H1 [K04149]
hrh2a (137875501): histamine receptor H2 [K04150]
137876783: histamine receptor H2 [K04150]
137866226: 5-hydroxytryptamine receptor 2 [K04157]
htr2cl1 (137874523): 5-hydroxytryptamine receptor 2 [K04157]
htr2b (137886704): 5-hydroxytryptamine receptor 2 [K04157]
si:dkey-247m21.3 (137868897): 5-hydroxytryptamine receptor 4 [K04160]
htr4 (137875799): 5-hydroxytryptamine receptor 4 [K04160]
137885134: 5-hydroxytryptamine receptor 4 [K04160]
htr5ab (137871870): 5-hydroxytryptamine receptor 5 [K04161]
htr6 (137889415): 5-hydroxytryptamine receptor 6 [K04162]
htr7c (137867138): 5-hydroxytryptamine receptor 7 [K04163]
137878934: 5-hydroxytryptamine receptor 7 [K04163]
agtr1b (137871847): angiotensin II receptor type 1 [K04166]
grpr (137887593): gastrin-releasing peptide receptor [K04169]
137891124: gastrin-releasing peptide receptor [K04169]
137892628: C-X-C chemokine receptor type 4 [K04189]
cxcr4b (137892634): C-X-C chemokine receptor type 4 [K04189]
cckbrb (137868252): cholecystokinin A receptor [K04194]
137874487: endothelin receptor type A [K04197]
ednraa (137885068): endothelin receptor type A [K04197]
ntsr1 (137889798): neurotensin receptor 1 [K04211]
137868676: tachykinin receptor 1 [K04222]
tacr1a (137879856): tachykinin receptor 1 [K04222]
tacr2 (137887475): tachykinin receptor 2 [K04223]
tacr3l (137884930): tachykinin receptor 3 [K04224]
tacr3a (137885345): tachykinin receptor 3 [K04224]
137866579: arginine vasopressin receptor 1A [K04226]
avpr1aa (137881617): arginine vasopressin receptor 1A [K04226]
oxtrb (137873491): oxytocin receptor [K04229]
oxtra (137873643): oxytocin receptor [K04229]
lhcgr (137878402): lutropin-choriogonadotropic hormone receptor [K04248]
137882305: lutropin-choriogonadotropic hormone receptor [K04248]
ptger1c (137878650): prostaglandin E receptor 1 [K04258]
ptger1a (137886587): prostaglandin E receptor 1 [K04258]
137892132: prostaglandin E receptor 1 [K04258]
ptger3 (137870327): prostaglandin E receptor 3 [K04260]
ptgfr (137884261): prostaglandin F receptor [K04262]
tbxa2r (137870347): thromboxane A2 receptor [K04264]
adora2ab (137868873): adenosine receptor A2a [K04266]
adora2aa (137879878): adenosine receptor A2a [K04266]
137891032: adenosine receptor A2a [K04266]
adora2b (137886821): adenosine receptor A2b [K04267]
ptafr (137884615): platelet-activating factor receptor [K04279]
trhrb (137872617): thyrotropin-releasing hormone receptor [K04282]
trhr2 (137881843): thyrotropin-releasing hormone receptor [K04282]
trhra (137887241): thyrotropin-releasing hormone receptor [K04282]
137889330: thyrotropin-releasing hormone receptor [K04282]
ltb4r2b (137887938): leukotriene B4 receptor 2 [K04297]
137874425: cysteinyl leukotriene receptor 1 [K04322]
cysltr1 (137875856): cysteinyl leukotriene receptor 1 [K04322]
cacna1ab (137867903): voltage-dependent calcium channel P/Q type alpha-1A [K04344]
137877551: voltage-dependent calcium channel P/Q type alpha-1A [K04344]
prkacba (137870322): (RefSeq) protein kinase, cAMP-dependent, catalytic, beta a isoform X1 [K04345; EC 2.7.11.11]
prkacaa (137878136): (RefSeq) protein kinase, cAMP-dependent, catalytic, alpha, genome duplicate a isoform X1 [K04345; EC 2.7.11.11]
prkacab (137885437): (RefSeq) cAMP-dependent protein kinase catalytic subunit alpha [K04345; EC 2.7.11.11]
prkacbb (137888394): (RefSeq) protein kinase, cAMP-dependent, catalytic, beta b [K04345; EC 2.7.11.11]
ppp3ccb (137868535): (RefSeq) protein phosphatase 3, catalytic subunit, gamma isozyme, b [K04348; EC 3.1.3.16]
137874643: protein phosphatase 3 catalytic subunit alpha isoform X1 [K04348; EC 3.1.3.16]
ppp3cb (137875238): (RefSeq) serine\/threonine-protein phosphatase 2B catalytic subunit beta isoform isoform X1 [K04348; EC 3.1.3.16]
ppp3ca (137876342): (RefSeq) serine\/threonine-protein phosphatase 2B catalytic subunit alpha isoform isoform X1 [K04348; EC 3.1.3.16]
ppp3cca (137879816): (RefSeq) protein phosphatase 3, catalytic subunit, gamma isozyme, a isoform X1 [K04348; EC 3.1.3.16]
fgf17 (137867053): fibroblast growth factor [K04358]
137867302: fibroblast growth factor [K04358]
fgf24 (137868488): fibroblast growth factor [K04358]
fgf3 (137872331): fibroblast growth factor [K04358]
fgf4 (137872332): fibroblast growth factor [K04358]
fgf20b (137875226): fibroblast growth factor [K04358]
fgf18a (137875480): fibroblast growth factor [K04358]
137875835: fibroblast growth factor [K04358]
fgf16 (137875890): fibroblast growth factor [K04358]
137877420: fibroblast growth factor [K04358]
fgf8a (137878123): fibroblast growth factor [K04358]
fgf5 (137880052): fibroblast growth factor [K04358]
137881512: fibroblast growth factor [K04358]
fgf9 (137883672): fibroblast growth factor [K04358]
fgf22 (137884295): fibroblast growth factor [K04358]
137885006: fibroblast growth factor [K04358]
fgf8b (137886526): fibroblast growth factor [K04358]
fgf7 (137888612): fibroblast growth factor [K04358]
137866661: platelet-derived growth factor subunit A [K04359]
pdgfab (137878319): platelet-derived growth factor subunit A [K04359]
ntrk2a (137867614): (RefSeq) BDNF\/NT-3 growth factors receptor [K04360; EC 2.7.10.1]
ntrk2b (137869363): (RefSeq) neurotrophic tyrosine kinase, receptor, type 2b [K04360; EC 2.7.10.1]
137892150: melanoma receptor tyrosine-protein kinase-like [K04361; EC 2.7.10.1]
137892156: melanoma receptor tyrosine-protein kinase isoform X1 [K04361; EC 2.7.10.1]
egfra (137892441): (RefSeq) epidermal growth factor receptor [K04361; EC 2.7.10.1]
fgfr1a (137867618): (RefSeq) fibroblast growth factor receptor 1-A isoform X1 [K04362; EC 2.7.10.1]
137869134: fibroblast growth factor receptor 1-A-like [K04362; EC 2.7.10.1]
pdgfra (137883736): (RefSeq) LOW QUALITY PROTEIN: platelet-derived growth factor receptor alpha [K04363; EC 2.7.10.1]
nfatc1 (137872895): nuclear factor of activated T-cells, cytoplasmic 1 [K04446]
137883680: nuclear factor of activated T-cells, cytoplasmic 1 [K04446]
camk2b2 (137869166): calcium\/calmodulin-dependent protein kinase type II subunit beta isoform X1 [K04515; EC 2.7.11.17]
137874788: calcium\/calmodulin-dependent protein kinase type II subunit delta isoform X1 [K04515; EC 2.7.11.17]
137878695: calcium\/calmodulin-dependent protein kinase type II subunit gamma isoform X1 [K04515; EC 2.7.11.17]
camk2b1 (137879977): (RefSeq) calcium\/calmodulin-dependent protein kinase (CaM kinase) II beta 1 isoform X1 [K04515; EC 2.7.11.17]
camk2a (137883687): (RefSeq) calcium\/calmodulin-dependent protein kinase type II subunit alpha isoform X1 [K04515; EC 2.7.11.17]
camk2d2 (137884796): (RefSeq) calcium\/calmodulin-dependent protein kinase type II delta 2 chain isoform X1 [K04515; EC 2.7.11.17]
grm1b (137880312): metabotropic glutamate receptor 1 [K04603]
grm1a (137882343): metabotropic glutamate receptor 1 [K04603]
grm5b (137871625): metabotropic glutamate receptor 5 [K04604]
grm5a (137876403): metabotropic glutamate receptor 5 [K04604]
137873907: guanine nucleotide-binding protein G(s) subunit alpha [K04632]
gnas (137889097): guanine nucleotide-binding protein G(s) subunit alpha [K04632]
137892539: guanine nucleotide-binding protein G(olf) subunit alpha isoform X1 [K04633]
137867545: guanine nucleotide-binding protein G(q) subunit alpha [K04634]
137869362: guanine nucleotide-binding protein G(q) subunit alpha-like [K04634]
gna11b (137866451): guanine nucleotide-binding protein subunit alpha-11 [K04635]
137870218: guanine nucleotide-binding protein subunit alpha-11 [K04635]
137866942: guanine nucleotide-binding protein subunit alpha-14-like [K04636]
137874301: LOW QUALITY PROTEIN: sphingosine kinase 1-like [K04718; EC 2.7.1.91]
137885449: sphingosine kinase 1-like [K04718; EC 2.7.1.91]
sphk2 (137891598): (RefSeq) sphingosine kinase 2 [K04718; EC 2.7.1.91]
cacna1ba (137867198): voltage-dependent calcium channel N type alpha-1B [K04849]
137888936: voltage-dependent calcium channel N type alpha-1B [K04849]
cacna1c (137888072): voltage-dependent calcium channel L type alpha-1C [K04850]
cacna1da (137873715): voltage-dependent calcium channel L type alpha-1D [K04851]
cacna1db (137889702): voltage-dependent calcium channel L type alpha-1D [K04851]
cacna1fb (137888671): voltage-dependent calcium channel L type alpha-1F [K04853]
137889034: voltage-dependent calcium channel L type alpha-1F [K04853]
137880553: voltage-dependent T-type calcium channel subunit alpha-1H-like [K04855]
137871569: voltage-dependent calcium channel T type alpha-1I [K04856]
cacna1ia (137878755): voltage-dependent calcium channel T type alpha-1I [K04856]
137873573: voltage-dependent calcium channel L type alpha-1S [K04857]
cacna1sb (137888993): voltage-dependent calcium channel L type alpha-1S [K04857]
137879369: inositol 1,4,5-triphosphate receptor type 1 [K04958]
itpr1b (137879519): inositol 1,4,5-triphosphate receptor type 1 [K04958]
itpr2 (137881688): inositol 1,4,5-triphosphate receptor type 2 [K04959]
itpr3 (137888703): inositol 1,4,5-triphosphate receptor type 3 [K04960]
ryr1b (137874656): ryanodine receptor 1 [K04961]
137876338: ryanodine receptor 1 [K04961]
ryr2b (137879354): ryanodine receptor 2 [K04962]
ryr3 (137870921): ryanodine receptor 3 [K04963]
137880350: ryanodine receptor 3 [K04963]
137892088: mucolipin-1-like [K04992]
mcoln2 (137870306): mucolipin 2 [K04993]
137874072: receptor tyrosine-protein kinase erbB-3-like [K05084; EC 2.7.10.1]
erbb3a (137879639): (RefSeq) receptor tyrosine-protein kinase erbB-3a [K05084; EC 2.7.10.1]
erbb3b (137889000): (RefSeq) receptor tyrosine-protein kinase erbB-3b [K05084; EC 2.7.10.1]
137879205: receptor tyrosine-protein kinase erbB-4-like isoform X1 [K05085; EC 2.7.10.1]
137889938: receptor tyrosine-protein kinase erbB-4-like [K05085; EC 2.7.10.1]
137871490: platelet-derived growth factor receptor beta-like isoform X1 [K05089; EC 2.7.10.1]
pdgfrb (137875447): (RefSeq) platelet-derived growth factor receptor beta [K05089; EC 2.7.10.1]
si:ch211-167j9.5 (137881327): (RefSeq) tyrosine kinase receptor Cad96Ca [K05093; EC 2.7.10.1]
137884141: LOW QUALITY PROTEIN: fibroblast growth factor receptor 2-like [K05093; EC 2.7.10.1]
fgfr3 (137877670): (RefSeq) fibroblast growth factor receptor 3 isoform X1 [K05094; EC 2.7.10.1]
fgfr4 (137888278): (RefSeq) LOW QUALITY PROTEIN: fibroblast growth factor receptor 4 [K05095; EC 2.7.10.1]
kdrl (137875616): (RefSeq) vascular endothelial growth factor receptor kdr-like [K05096; EC 2.7.10.1]
flt1 (137888815): (RefSeq) vascular endothelial growth factor receptor 1 [K05096; EC 2.7.10.1]
kdr (137883693): (RefSeq) vascular endothelial growth factor receptor 2 isoform X1 [K05098; EC 2.7.10.1]
met (137868031): (RefSeq) hepatocyte growth factor receptor [K05099; EC 2.7.10.1]
137873786: LOW QUALITY PROTEIN: macrophage-stimulating protein receptor-like [K05100; EC 2.7.10.1]
mst1rb (137879454): (RefSeq) macrophage-stimulating protein receptor isoform X1 [K05100; EC 2.7.10.1]
137880902: NT-3 growth factor receptor-like [K05101; EC 2.7.10.1]
137887461: NT-3 growth factor receptor-like isoform X1 [K05101; EC 2.7.10.1]
ret (137884375): (RefSeq) proto-oncogene tyrosine-protein kinase receptor Ret [K05126; EC 2.7.10.1]
grin1b (137866861): glutamate receptor ionotropic, NMDA 1 [K05208]
grin1a (137886949): glutamate receptor ionotropic, NMDA 1 [K05208]
grin2ba (137878757): glutamate receptor ionotropic, NMDA 2B [K05210]
grin2bb (137884700): glutamate receptor ionotropic, NMDA 2B [K05210]
grin2ca (137883994): glutamate receptor ionotropic, NMDA 2C [K05211]
grin2da (137872940): glutamate receptor ionotropic, NMDA 2D [K05212]
grin2db (137890964): glutamate receptor ionotropic, NMDA 2D [K05212]
grin3a (137869476): glutamate receptor ionotropic, NMDA 3A [K05213]
grin3bb (137883761): glutamate receptor ionotropic, NMDA 3B [K05214]
p2rx2 (137867289): P2X purinoceptor 2 [K05216]
p2rx3a (137875927): P2X purinoceptor 3 [K05217]
p2rx3b (137885459): P2X purinoceptor 3 [K05217]
p2rx4b (137879840): P2X purinoceptor 4 [K05218]
137874096: P2X purinoceptor 5 [K05219]
p2rx5 (137886804): P2X purinoceptor 5 [K05219]
p2rx7 (137866722): P2X purinoceptor 7 [K05220]
vegfab (137871175): vascular endothelial growth factor A [K05448]
vegfba (137875587): vascular endothelial growth factor A [K05448]
137891585: vascular endothelial growth factor A [K05448]
137878990: vascular endothelial growth factor C/D [K05449]
vegfc (137885433): vascular endothelial growth factor C/D [K05449]
vegfd (137887904): vascular endothelial growth factor C/D [K05449]
pdgfd (137871710): platelet derived growth factor C/D [K05450]
pdgfc (137875725): platelet derived growth factor C/D [K05450]
137867279: glial cell derived neurotrophic factor [K05452]
gdnfa (137868651): glial cell derived neurotrophic factor [K05452]
hgfa (137877060): hepatocyte growth factor [K05460]
hgfb (137881580): hepatocyte growth factor [K05460]
slc8a1a (137866650): solute carrier family 8 (sodium/calcium exchanger) [K05849]
137874137: solute carrier family 8 (sodium/calcium exchanger) [K05849]
slc8a4b (137874660): solute carrier family 8 (sodium/calcium exchanger) [K05849]
slc8a2a (137880108): solute carrier family 8 (sodium/calcium exchanger) [K05849]
slc8a3 (137880280): solute carrier family 8 (sodium/calcium exchanger) [K05849]
slc8a4a (137886796): solute carrier family 8 (sodium/calcium exchanger) [K05849]
slc8a1b (137888443): solute carrier family 8 (sodium/calcium exchanger) [K05849]
atp2b2 (137873861): (RefSeq) plasma membrane calcium-transporting ATPase 2 isoform X1 [K05850; EC 7.2.2.10]
atp2b1a (137880208): (RefSeq) plasma membrane calcium-transporting ATPase 1 isoform X1 [K05850; EC 7.2.2.10]
137880580: plasma membrane calcium-transporting ATPase 1-like isoform X1 [K05850; EC 7.2.2.10]
137886463: plasma membrane calcium-transporting ATPase 1-like [K05850; EC 7.2.2.10]
atp2b3b (137889542): (RefSeq) plasma membrane calcium-transporting ATPase 3b isoform X1 [K05850; EC 7.2.2.10]
137878861: phospholamban [K05852]
atp2a2b (137868876): (RefSeq) sarcoplasmic\/endoplasmic reticulum calcium ATPase 2b isoform X1 [K05853; EC 7.2.2.10]
atp2a2a (137877517): (RefSeq) sarcoplasmic\/endoplasmic reticulum calcium ATPase 2 isoform X1 [K05853; EC 7.2.2.10]
si:dkey-28b4.8 (137885483): (RefSeq) sarcoplasmic\/endoplasmic reticulum calcium ATPase 2 [K05853; EC 7.2.2.10]
atp2a1 (137885643): (RefSeq) sarcoplasmic\/endoplasmic reticulum calcium ATPase 1 isoform X1 [K05853; EC 7.2.2.10]
atp2a3 (137886863): (RefSeq) sarcoplasmic\/endoplasmic reticulum calcium ATPase 1 isoform X1 [K05853; EC 7.2.2.10]
137866132: 1-phosphatidylinositol 4,5-bisphosphate phosphodiesterase delta-1-like isoform X1 [K05857; EC 3.1.4.11]
137868369: 1-phosphatidylinositol 4,5-bisphosphate phosphodiesterase delta-4-like [K05857; EC 3.1.4.11]
137878251: 1-phosphatidylinositol 4,5-bisphosphate phosphodiesterase delta-3-A-like [K05857; EC 3.1.4.11]
plcd1a (137888770): (RefSeq) 1-phosphatidylinositol 4,5-bisphosphate phosphodiesterase delta-1a isoform X1 [K05857; EC 3.1.4.11]
plcb1l (137871254): (RefSeq) 1-phosphatidylinositol 4,5-bisphosphate phosphodiesterase beta-1 isoform X1 [K05858; EC 3.1.4.11]
plcb3 (137874658): (RefSeq) LOW QUALITY PROTEIN: 1-phosphatidylinositol 4,5-bisphosphate phosphodiesterase beta-3 [K05858; EC 3.1.4.11]
plcb2 (137880457): (RefSeq) 1-phosphatidylinositol 4,5-bisphosphate phosphodiesterase beta-2 [K05858; EC 3.1.4.11]
137883966: LOW QUALITY PROTEIN: 1-phosphatidylinositol 4,5-bisphosphate phosphodiesterase beta-4-like [K05858; EC 3.1.4.11]
137888609: LOW QUALITY PROTEIN: 1-phosphatidylinositol 4,5-bisphosphate phosphodiesterase beta-1-like [K05858; EC 3.1.4.11]
plcg2 (137881973): (RefSeq) 1-phosphatidylinositol 4,5-bisphosphate phosphodiesterase gamma-2 [K05859; EC 3.1.4.11]
137881383: 1-phosphatidylinositol 4,5-bisphosphate phosphodiesterase zeta-1-like isoform X1 [K05861; EC 3.1.4.11]
vdac1 (137874236): voltage-dependent anion channel protein 1 [K05862]
slc25a5 (137875611): solute carrier family 25 (mitochondrial adenine nucleotide translocator), member 4/5/6/31 [K05863]
si:dkey-251i10.1 (137876314): solute carrier family 25 (mitochondrial adenine nucleotide translocator), member 4/5/6/31 [K05863]
slc25a4 (137884915): solute carrier family 25 (mitochondrial adenine nucleotide translocator), member 4/5/6/31 [K05863]
tnnc1a (137886903): troponin C, slow skeletal and cardiac muscles [K05865]
137889297: troponin C, slow skeletal and cardiac muscles [K05865]
si:ch73-60h1.1 (137883747): (RefSeq) calcium\/calmodulin-dependent protein kinase type IV [K05869; EC 2.7.11.17]
137878907: protein-tyrosine kinase 2-beta-like [K05871; EC 2.7.10.2]
ptk2bb (137882284): (RefSeq) protein tyrosine kinase 2 beta, b [K05871; EC 2.7.10.2]
ppp3r1b (137884674): serine/threonine-protein phosphatase 2B regulatory subunit [K06268]
137885712: immunoglobulin heavy chain [K06856]
phka1a (137874518): phosphorylase kinase alpha/beta subunit [K07190]
phka2 (137887402): phosphorylase kinase alpha/beta subunit [K07190]
phkb (137887612): phosphorylase kinase alpha/beta subunit [K07190]
adcy1a (137883576): (RefSeq) adenylate cyclase type 1 [K08041; EC 4.6.1.1]
137892747: adenylate cyclase type 1-like isoform X1 [K08041; EC 4.6.1.1]
137884640: adenylate cyclase type 2-like isoform X1 [K08042; EC 4.6.1.1]
adcy2a (137891468): (RefSeq) adenylate cyclase type 2 [K08042; EC 4.6.1.1]
137870816: adenylate cyclase type 3-like [K08043; EC 4.6.1.1]
adcy3a (137890997): (RefSeq) adenylate cyclase type 3 isoform X1 [K08043; EC 4.6.1.1]
adcy7 (137887302): (RefSeq) adenylate cyclase type 7 isoform X1 [K08047; EC 4.6.1.1]
si:dkey-206f10.1 (137882262): (RefSeq) adenylate cyclase type 8 [K08048; EC 4.6.1.1]
adcy8 (137884354): (RefSeq) adenylate cyclase type 8 isoform X1 [K08048; EC 4.6.1.1]
137878219: adenylate cyclase type 9-like [K08049; EC 4.6.1.1]
adcy9a (137884771): (RefSeq) adenylate cyclase type 9 isoform X1 [K08049; EC 4.6.1.1]
tgfa (137873486): transforming growth factor, alpha [K08774]
camk1a (137873768): (RefSeq) calcium\/calmodulin-dependent protein kinase type 1 [K08794; EC 2.7.11.17]
camk1da (137877241): (RefSeq) calcium\/calmodulin-dependent protein kinase type 1D [K08794; EC 2.7.11.17]
camk1b (137879423): (RefSeq) calcium\/calmodulin-dependent protein kinase type 1 isoform X1 [K08794; EC 2.7.11.17]
camk1db (137881151): (RefSeq) calcium\/calmodulin-dependent protein kinase 1Db [K08794; EC 2.7.11.17]
camk1gb (137889696): (RefSeq) calcium\/calmodulin-dependent protein kinase IGb [K08794; EC 2.7.11.17]
ppifa (137880313): (RefSeq) peptidylprolyl isomerase Fa [K09565; EC 5.2.1.8]
ppifb (137882440): (RefSeq) peptidyl-prolyl cis-trans isomerase F, mitochondrial [K09565; EC 5.2.1.8]
137877606: T-cell receptor beta chain V region [K10785]
tnnc2.2 (137888977): troponin C, skeletal muscle [K12042]
tnnc2.1 (137889228): troponin C, skeletal muscle [K12042]
nos1 (137879820): (RefSeq) nitric oxide synthase 1 [K13240; EC 1.14.13.39]
137866337: dual specificity calcium\/calmodulin-dependent 3',5'-cyclic nucleotide phosphodiesterase 1A-like [K13755; EC 3.1.4.17]
137871592: dual specificity calcium\/calmodulin-dependent 3',5'-cyclic nucleotide phosphodiesterase 1C-like isoform X1 [K13755; EC 3.1.4.17]
137873870: dual specificity calcium\/calmodulin-dependent 3',5'-cyclic nucleotide phosphodiesterase 1B-like [K13755; EC 3.1.4.17]
137892620: dual specificity calcium\/calmodulin-dependent 3',5'-cyclic nucleotide phosphodiesterase 1A-like isoform X1 [K13755; EC 3.1.4.17]
tpcn2 (137888583): two pore calcium channel protein 2 [K14077]
vdac2 (137880162): voltage-dependent anion channel protein 2 [K15040]
137886625: voltage-dependent anion channel protein 2 [K15040]
vdac3 (137867291): voltage-dependent anion channel protein 3 [K15041]
zgc:56235 (137869186): voltage-dependent anion channel protein 3 [K15041]
137867276: calcium release-activated calcium channel protein 1 [K16056]
orai1b (137869045): calcium release-activated calcium channel protein 1 [K16056]
orai2 (137876245): calcium release-activated calcium channel protein 2 [K16057]
stim1a (137875718): stromal interaction molecule 1 [K16059]
stim1b (137888357): stromal interaction molecule 1 [K16059]
tpcn1 (137867397): two pore calcium channel protein 1 [K16896]
137873951: nuclear factor of activated T-cells, cytoplasmic 2 [K17332]
nfatc2a (137889464): nuclear factor of activated T-cells, cytoplasmic 2 [K17332]
137881185: nuclear factor of activated T-cells, cytoplasmic 3 [K17333]
nfatc3a (137887329): nuclear factor of activated T-cells, cytoplasmic 3 [K17333]
nfatc4 (137887946): nuclear factor of activated T-cells, cytoplasmic 4 [K17334]
137878087: platelet-derived growth factor subunit B [K17386]
stim2b (137874587): stromal interaction molecule 2 [K18196]
137884858: stromal interaction molecule 2 [K18196]
fgf1a (137875388): fibroblast growth factor 1 [K18496]
137876282: fibroblast growth factor 1 [K18496]
fgf2 (137868495): fibroblast growth factor 2 [K18497]
137885430: protein kinase C beta type isoform X1 [K19662; EC 2.7.11.13]
prkcg (137890965): (RefSeq) protein kinase C gamma type [K19663; EC 2.7.11.13]
mcu (137882584): calcium uniporter protein, mitochondrial [K20858]
fgf23 (137877419): fibroblast growth factor 23 [K22428]
137881485: fibroblast growth factor 23 [K22428]
fgf19 (137872333): fibroblast growth factor 19 [K22603]
137871780: sarcolipin [K22642]
mst1 (137873807): hepatocyte growth factor-like protein [K23441]
casq2 (137868226): calsequestrin 2 [K23445]
137878955: calsequestrin 2 [K23445]
137885850: calsequestrin 1 [K23468]
casq1a (137892718): calsequestrin 1 [K23468]
